# Mycolic acid biosynthesis - Pontibacter sp. SGAir0037
KEGG pathway pont00074
Organism: Pontibacter sp. SGAir0037 (Prokaryotes > Bacteria > Bacteroidota > Pontibacter)
Genes are placed on KEGG's reference pathway by orthology. The organism may not use every step.
Only part of this genome's gene assignments is listed here.
Class: Metabolism > Lipid metabolism

## Reactions
  Malonyl-CoA + Acyl-carrier protein => Malonyl-[acyl-carrier protein]. Malonyl-CoA + Acyl-carrier protein <=> CoA + Malonyl-[acyl-carrier protein] (R01626, EC 2.3.1.39). Catalysed by [acyl-carrier-protein] S-malonyltransferase: fabD (C1N53_11425).
